Organism: Rattus norvegicus. Proteins placed by automatic annotation (unreviewed entries).

Sub-pathway: (S)-allantoin from urate
Step 1 of 3: factor independent urate hydroxylase (EC 1.7.3.3). Genes: Uox (A0A8I6GEX3)
  urate + O2 + H2O = 5-hydroxyisourate + H2O2 [RHEA:21368]
Step 3 of 3: 2-oxo-4-hydroxy-4-carboxy-5-ureidoimidazoline decarboxylase (EC 4.1.1.97). Genes: Urad (M0RCU5)
  5-hydroxy-2-oxo-4-ureido-2,5-dihydro-1H-imidazole-5-carboxylate + H(+) = (S)-allantoin + CO2 [RHEA:26301]

Pathway: urate degradation (purine metabolism) in Rattus norvegicus.
